Pathway: Phosphatidylinositol signaling system - Mesocricetus auratus (golden hamster)
KEGG pathway maua04070
Organism: Mesocricetus auratus (golden hamster) (Eukaryotes > Animals > Mammals > Rodents)
The steps and any description are KEGG's general ones. This genome's genes are matched to them by orthology.
Class: Environmental Information Processing > Signal transduction

[Reactions]
- 1D-myo-Inositol 3-phosphate => myo-Inositol. 1D-myo-Inositol 3-phosphate + H2O <=> myo-Inositol + Orthophosphate (R01187, EC 3.1.3.25). Catalysed by myo-inositol-1(or 4)-monophosphatase: Impa2 (101829892), Impa1 (101841518).
- myo-Inositol + CDP-diacylglycerol => 1-Phosphatidyl-D-myo-inositol. CDP-diacylglycerol + myo-Inositol <=> CMP + 1-Phosphatidyl-D-myo-inositol (R01802, EC 2.7.8.11). Catalysed by CDP-diacylglycerol--inositol 3-phosphatidyltransferase: Cdipt (101834408).
- 1-Phosphatidyl-D-myo-inositol => 1,2-Diacyl-sn-glycerol + Inositol 1-phosphate. 1-Phosphatidyl-D-myo-inositol + H2O <=> Inositol 1-phosphate + 1,2-Diacyl-sn-glycerol (R03332, EC 3.1.4.11). Catalysed by phosphatidylinositol phospholipase C, gamma-1: Plcg1 (101824564); phosphatidylinositol phospholipase C, delta: Plcd3 (101823723), Plcd1 (101829109), Plcd4 (101832098); phosphatidylinositol phospholipase C, beta: Plcb1 (101830949), Plcb3 (101834401), Plcb4 (101834708), Plcb2 (101842030); phosphatidylinositol phospholipase C, gamma-2: Plcg2 (101831758); phosphatidylinositol phospholipase C, epsilon: Plce1 (101832834); phosphatidylinositol phospholipase C, zeta: Plcz1 (101829797).
- Inositol 1-phosphate => myo-Inositol. Inositol 1-phosphate + H2O <=> myo-Inositol + Orthophosphate (R01185, EC 3.1.3.25). Catalysed by myo-inositol-1(or 4)-monophosphatase: Impa2, Impa1.
- 1,2-Diacyl-sn-glycerol => Phosphatidate. ATP + 1,2-Diacyl-sn-glycerol <=> ADP + Phosphatidate (R02240, EC 2.7.1.107). Catalysed by diacylglycerol kinase (ATP): Dgkk (101822798), Dgkb (101826461), Dgki (101826475), Dgkh (101826614), Dgka (101828389), Dgkd (101829916), Dgkg (101830429), Dgkq (101830711), Dgke (101834289), Dgkz (101838014).
- Phosphatidate => CDP-diacylglycerol. CTP + Phosphatidate <=> Diphosphate + CDP-diacylglycerol (R01799, EC 2.7.7.41). Catalysed by phosphatidate cytidylyltransferase: Cds2 (101830680), Cds1 (101840665).
- 1-Phosphatidyl-D-myo-inositol => 1-Phosphatidyl-1D-myo-inositol 4-phosphate. ATP + 1-Phosphatidyl-D-myo-inositol <=> ADP + 1-Phosphatidyl-1D-myo-inositol 4-phosphate (R03361, EC 2.7.1.67). Catalysed by phosphatidylinositol 4-kinase A: Pi4ka (101823835); phosphatidylinositol 4-kinase type 2: Pi4k2a (101823324), Pi4k2b (101843846); phosphatidylinositol 4-kinase B: Pi4kb (101832833).
- 1-Phosphatidyl-1D-myo-inositol 4-phosphate => 1-Phosphatidyl-D-myo-inositol 4,5-bisphosphate. ATP + 1-Phosphatidyl-1D-myo-inositol 4-phosphate <=> ADP + 1-Phosphatidyl-D-myo-inositol 4,5-bisphosphate (R03469, EC 2.7.1.68). Catalysed by 1-phosphatidylinositol-4-phosphate 5-kinase: Pip5k1b (101829744), Pip5k1c (101836144), Pip5k1a (106022343).
- 1-Phosphatidyl-D-myo-inositol 4,5-bisphosphate => D-myo-Inositol 1,4,5-trisphosphate + 1,2-Diacyl-sn-glycerol. 1-Phosphatidyl-D-myo-inositol 4,5-bisphosphate + H2O <=> D-myo-Inositol 1,4,5-trisphosphate + 1,2-Diacyl-sn-glycerol (R03435, EC 3.1.4.11). Catalysed by phosphatidylinositol phospholipase C, gamma-1: Plcg1; phosphatidylinositol phospholipase C, delta: Plcd3, Plcd1, Plcd4; phosphatidylinositol phospholipase C, beta: Plcb1, Plcb3, Plcb4, Plcb2; phosphatidylinositol phospholipase C, gamma-2: Plcg2; phosphatidylinositol phospholipase C, epsilon: Plce1; phosphatidylinositol phospholipase C, zeta: Plcz1.
- D-myo-Inositol 1,4,5-trisphosphate => 1D-myo-Inositol 1,4-bisphosphate. D-myo-Inositol 1,4,5-trisphosphate + H2O <=> 1D-myo-Inositol 1,4-bisphosphate + Orthophosphate (R03394, EC 3.1.3.56). Catalysed by inositol polyphosphate 5-phosphatase INPP5A: Inpp5a (101830376).
- 1D-myo-Inositol 1,4-bisphosphate => myo-Inositol 4-phosphate. 1D-myo-Inositol 1,3,4-trisphosphate + H2O <=> D-myo-Inositol 3,4-bisphosphate + Orthophosphate (R03427, EC 3.1.3.57). Catalysed by inositol polyphosphate 1-phosphatase: Inpp1 (101826407).
- myo-Inositol 4-phosphate => myo-Inositol. myo-Inositol 4-phosphate + H2O <=> myo-Inositol + Orthophosphate (R01186, EC 3.1.3.25). Catalysed by myo-inositol-1(or 4)-monophosphatase: Impa2, Impa1.
- D-myo-Inositol 1,4,5-trisphosphate => 1D-myo-Inositol 1,3,4,5-tetrakisphosphate. ATP + D-myo-Inositol 1,4,5-trisphosphate <=> ADP + 1D-myo-Inositol 1,3,4,5-tetrakisphosphate (R03433, EC 2.7.1.127). Catalysed by 1D-myo-inositol-triphosphate 3-kinase: Itpkc (101824042), Itpkb (101834744), Itpka (101834939).
- 1D-myo-Inositol 1,3,4,5-tetrakisphosphate => 1D-myo-Inositol 1,3,4-trisphosphate. 1D-myo-Inositol 1,3,4,5-tetrakisphosphate + H2O <=> 1D-myo-Inositol 1,3,4-trisphosphate + Orthophosphate (R03430, EC 3.1.3.56). Catalysed by inositol polyphosphate 5-phosphatase INPP5A: Inpp5a.
- 1D-myo-Inositol 1,3,4-trisphosphate => D-myo-Inositol 3,4-bisphosphate. 1D-myo-Inositol 1,4-bisphosphate + H2O <=> myo-Inositol 4-phosphate + Orthophosphate (R03393, EC 3.1.3.57). Catalysed by inositol polyphosphate 1-phosphatase: Inpp1.
- 1D-myo-Inositol 1,3,4-trisphosphate => 1D-myo-Inositol 1,3,4,6-tetrakisphosphate. ATP + 1D-myo-Inositol 1,3,4-trisphosphate <=> ADP + 1D-myo-Inositol 1,3,4,6-tetrakisphosphate (R03429, EC 2.7.1.159). Catalysed by inositol-1,3,4-trisphosphate 5/6-kinase / inositol-tetrakisphosphate 1-kinase: Itpk1 (101823265).
- 1D-myo-Inositol 1,3,4,6-tetrakisphosphate => 1D-myo-Inositol 1,3,4,5,6-pentakisphosphate. ATP + 1D-myo-Inositol 1,3,4,6-tetrakisphosphate <=> ADP + 1D-myo-Inositol 1,3,4,5,6-pentakisphosphate (R03478, EC 2.7.1.140). Catalysed by inositol-polyphosphate multikinase: Ipmk (101827920).
- 1D-myo-Inositol 1,3,4,5,6-pentakisphosphate => Phytic acid. Phytic acid + ADP <=> 1D-myo-Inositol 1,3,4,5,6-pentakisphosphate + ATP (R05202, EC 2.7.1.158). Catalysed by inositol-pentakisphosphate 2-kinase: Ippk (101834689).
- Phytic acid => 1-Diphosinositol pentakisphosphate. ATP + Phytic acid <=> ADP + 1-Diphosinositol pentakisphosphate (R05799, EC 2.7.4.24). Catalysed by inositol-hexakisphosphate/diphosphoinositol-pentakisphosphate 1-kinase: Ppip5k2 (101834080), Ppip5k1 (101838924).
- 1-Diphosinositol pentakisphosphate => 1D-myo-Inositol 1,5-bis(diphosphate) 2,3,4,6-tetrakisphosphate. ATP + 1-Diphosinositol pentakisphosphate <=> ADP + 1D-myo-Inositol 1,5-bis(diphosphate) 2,3,4,6-tetrakisphosphate (R10548, EC 2.7.4.21). Catalysed by inositol-hexakisphosphate 5-kinase: Ip6k2 (101823291), Ip6k1 (101836289), Ip6k3 (101838969).
- Phytic acid => 5-PP-InsP5. ATP + Phytic acid <=> ADP + 5-PP-InsP5 (R09087, EC 2.7.4.21). Catalysed by inositol-hexakisphosphate 5-kinase: Ip6k2, Ip6k1, Ip6k3.
- 5-PP-InsP5 => 1D-myo-Inositol 1,5-bis(diphosphate) 2,3,4,6-tetrakisphosphate. ATP + 5-PP-InsP5 <=> ADP + 1D-myo-Inositol 1,5-bis(diphosphate) 2,3,4,6-tetrakisphosphate (R08964, EC 2.7.4.24). Catalysed by inositol-hexakisphosphate/diphosphoinositol-pentakisphosphate 1-kinase: Ppip5k2, Ppip5k1.
- 1D-myo-Inositol 1,3,4-trisphosphate => D-myo-Inositol 1,3-bisphosphate. 1D-myo-Inositol 1,3,4-trisphosphate + H2O <=> D-myo-Inositol 1,3-bisphosphate + Orthophosphate (R10950, EC 3.1.3.66). Catalysed by inositol polyphosphate-4-phosphatase: Inpp4a (101832286), Inpp4b (101837076).
- D-myo-Inositol 1,3-bisphosphate => Inositol 1-phosphate. D-myo-Inositol 1,3-bisphosphate + H2O <=> Inositol 1-phosphate + Orthophosphate (R03330, EC 3.1.3.64). Catalysed by myotubularin: Mtm1 (101827985).
- 1D-myo-Inositol 1,3,4,5-tetrakisphosphate => 1D-myo-Inositol 1,3,4,5,6-pentakisphosphate. ATP + 1D-myo-Inositol 1,3,4,5-tetrakisphosphate <=> ADP + 1D-myo-Inositol 1,3,4,5,6-pentakisphosphate (R10953, EC 2.7.1.151). Catalysed by inositol-polyphosphate multikinase: Ipmk.
- D-myo-Inositol 1,4,5-trisphosphate => 1D-myo-Inositol 1,4,5,6-tetrakisphosphate. ATP + D-myo-Inositol 1,4,5-trisphosphate <=> ADP + 1D-myo-Inositol 1,4,5,6-tetrakisphosphate (R05800, EC 2.7.1.151). Catalysed by inositol-polyphosphate multikinase: Ipmk.
- 1D-myo-Inositol 1,4,5,6-tetrakisphosphate => 1D-myo-Inositol 1,3,4,5,6-pentakisphosphate. ATP + 1D-myo-Inositol 1,4,5,6-tetrakisphosphate <=> ADP + 1D-myo-Inositol 1,3,4,5,6-pentakisphosphate (R05801, EC 2.7.1.151). Catalysed by inositol-polyphosphate multikinase: Ipmk.
- 1-Phosphatidyl-D-myo-inositol 4,5-bisphosphate => 1-Phosphatidyl-1D-myo-inositol 4-phosphate. 1-Phosphatidyl-D-myo-inositol 4,5-bisphosphate + H2O <=> 1-Phosphatidyl-1D-myo-inositol 4-phosphate + Orthophosphate (R04404, EC 3.1.3.36). Catalysed by inositol polyphosphate 5-phosphatase INPP5B/F: Ocrl (101829269), Inpp5b (101840967); inositol polyphosphate 5-phosphatase INPP5E: Inpp5e (101838360); synaptojanin: Synj1 (101829891), Synj2 (101831723).
- 1-Phosphatidyl-1D-myo-inositol 4-phosphate => 1-Phosphatidyl-1D-myo-inositol 3,4-bisphosphate. ATP + 1-Phosphatidyl-1D-myo-inositol 4-phosphate <=> ADP + 1-Phosphatidyl-1D-myo-inositol 3,4-bisphosphate (R05795, EC 2.7.1.154). Catalysed by phosphatidylinositol-4-phosphate 3-kinase: Pik3c2b (101825834), Pik3c2g (101829525), Pik3c2a (101837166); phosphoinositide-3-kinase regulatory subunit alpha/beta/delta: Pik3r2 (101829045), 101831400, Pik3r1 (101835039).
- 1-Phosphatidyl-1D-myo-inositol 3,4-bisphosphate => 1-Phosphatidyl-1D-myo-inositol 3-phosphate. D-myo-Inositol 3,4-bisphosphate + H2O <=> 1D-myo-Inositol 3-phosphate + Orthophosphate (R04372, EC 3.1.3.66). Catalysed by inositol polyphosphate-4-phosphatase: Inpp4a, Inpp4b.
- 1-Phosphatidyl-1D-myo-inositol 3-phosphate => 1-Phosphatidyl-D-myo-inositol. 1-Phosphatidyl-1D-myo-inositol 3-phosphate + H2O <=> 1-Phosphatidyl-D-myo-inositol + Orthophosphate (R03363, EC 3.1.3.64, 3.1.3.67). Catalysed by myotubularin: Mtm1; phosphatidylinositol-3,4,5-trisphosphate 3-phosphatase and dual-specificity protein phosphatase PTEN: Pten (101825008).
- 1-Phosphatidyl-D-myo-inositol => 1-Phosphatidyl-1D-myo-inositol 3-phosphate. ATP + 1-Phosphatidyl-D-myo-inositol <=> ADP + 1-Phosphatidyl-1D-myo-inositol 3-phosphate (R03362, EC 2.7.1.137, 2.7.1.154). Catalysed by phosphatidylinositol 3-kinase: Pik3c3 (101833643); phosphatidylinositol-4-phosphate 3-kinase: Pik3c2b, Pik3c2g, Pik3c2a; phosphoinositide-3-kinase regulatory subunit alpha/beta/delta: Pik3r2, 101831400, Pik3r1.
- 1-Phosphatidyl-1D-myo-inositol 3-phosphate => 1-Phosphatidyl-1D-myo-inositol 3,5-bisphosphate. ATP + 1-Phosphatidyl-1D-myo-inositol 3-phosphate <=> ADP + 1-Phosphatidyl-1D-myo-inositol 3,5-bisphosphate (R05802, EC 2.7.1.150). Catalysed by 1-phosphatidylinositol-3-phosphate 5-kinase: Pikfyve (101835492).
- 1-Phosphatidyl-1D-myo-inositol 3,5-bisphosphate => 1-Phosphatidyl-1D-myo-inositol 5-phosphate. 1-Phosphatidyl-1D-myo-inositol 3,5-bisphosphate + H2O <=> 1-Phosphatidyl-1D-myo-inositol 5-phosphate + Orthophosphate (R10928, EC 3.1.3.95). Catalysed by myotubularin: Mtm1; myotubularin-related protein 1/2: Mtmr2 (101827165), Mtmr1 (101827727); myotubularin-related protein 3/4: Mtmr4 (101835253), Mtmr3 (101838567); myotubularin-related protein 6/7/8: Mtmr6 (101837333), Mtmr7 (101838915); myotubularin-related protein 14: Mtmr14 (101831459).
- 1-Phosphatidyl-1D-myo-inositol 5-phosphate => 1-Phosphatidyl-D-myo-inositol 4,5-bisphosphate. ATP + 1-Phosphatidyl-1D-myo-inositol 5-phosphate <=> ADP + 1-Phosphatidyl-D-myo-inositol 4,5-bisphosphate (R05803, EC 2.7.1.149). Catalysed by 1-phosphatidylinositol-5-phosphate 4-kinase: Pip4k2c (101836309), Pip4k2b (101843494), Pip4k2a (101844226), 121138602.
- 1-Phosphatidyl-D-myo-inositol 4,5-bisphosphate => Phosphatidylinositol-3,4,5-trisphosphate. ATP + 1-Phosphatidyl-D-myo-inositol 4,5-bisphosphate <=> ADP + Phosphatidylinositol-3,4,5-trisphosphate (R04545, EC 2.7.1.153). Catalysed by phosphatidylinositol-4,5-bisphosphate 3-kinase catalytic subunit alpha/beta/delta: Pik3cb (101823280), Pik3cd (101828739), Pik3ca (101843471); phosphoinositide-3-kinase regulatory subunit alpha/beta/delta: Pik3r2, 101831400, Pik3r1.
- Phosphatidylinositol-3,4,5-trisphosphate => 1-Phosphatidyl-D-myo-inositol 4,5-bisphosphate. Phosphatidylinositol-3,4,5-trisphosphate + H2O <=> 1-Phosphatidyl-D-myo-inositol 4,5-bisphosphate + Orthophosphate (R04513, EC 3.1.3.67). Catalysed by phosphatidylinositol-3,4,5-trisphosphate 3-phosphatase and dual-specificity protein phosphatase PTEN: Pten.
- 1-Phosphatidyl-D-myo-inositol 4,5-bisphosphate => 1-Phosphatidyl-1D-myo-inositol 5-phosphate. 1-Phosphatidyl-D-myo-inositol 4,5-bisphosphate + H2O <=> 1-Phosphatidyl-1D-myo-inositol 5-phosphate + Orthophosphate (R08981, EC 3.1.3.78). Catalysed by phosphatidylinositol-4,5-bisphosphate 4-phosphatase: Pip4p2 (101826945), Pip4p1 (101835221).
- Phosphatidylinositol-3,4,5-trisphosphate => 1-Phosphatidyl-1D-myo-inositol 3,4-bisphosphate. Phosphatidylinositol-3,4,5-trisphosphate + H2O <=> 1-Phosphatidyl-1D-myo-inositol 3,4-bisphosphate + Orthophosphate (R09827, EC 3.1.3.36, 3.1.3.86). Catalysed by inositol polyphosphate 5-phosphatase INPP5B/F: Ocrl, Inpp5b; phosphatidylinositol-3,4,5-trisphosphate 5-phosphatase 1: Inpp5d (101830727); phosphatidylinositol-3,4,5-trisphosphate 5-phosphatase 2: Inppl1 (101841189); inositol polyphosphate 5-phosphatase INPP5E: Inpp5e; synaptojanin: Synj1, Synj2.
- 1-Phosphatidyl-1D-myo-inositol 3,4-bisphosphate => 1-Phosphatidyl-1D-myo-inositol 4-phosphate. 1-Phosphatidyl-1D-myo-inositol 3,4-bisphosphate + H2O <=> 1-Phosphatidyl-1D-myo-inositol 4-phosphate + Orthophosphate (R06875, EC 3.1.3.64). Catalysed by myotubularin: Mtm1.
- 1-Phosphatidyl-1D-myo-inositol 4-phosphate => 1,2-Diacyl-sn-glycerol + 1D-myo-Inositol 1,4-bisphosphate. 1-Phosphatidyl-1D-myo-inositol 4-phosphate + H2O <=> 1D-myo-Inositol 1,4-bisphosphate + 1,2-Diacyl-sn-glycerol (R10952, EC 3.1.4.11). Catalysed by phosphatidylinositol phospholipase C, gamma-1: Plcg1; phosphatidylinositol phospholipase C, delta: Plcd3, Plcd1, Plcd4; phosphatidylinositol phospholipase C, beta: Plcb1, Plcb3, Plcb4, Plcb2; phosphatidylinositol phospholipase C, gamma-2: Plcg2; phosphatidylinositol phospholipase C, epsilon: Plce1; phosphatidylinositol phospholipase C, zeta: Plcz1.
- 1-Phosphatidyl-1D-myo-inositol 4-phosphate => 1-Phosphatidyl-D-myo-inositol. 1-Phosphatidyl-1D-myo-inositol 4-phosphate + H2O <=> 1-Phosphatidyl-D-myo-inositol + Orthophosphate (R11680, EC 3.1.3.-). Catalysed by phosphatidylinositol 4-phosphatase: Sacm1l (101835803); phosphatidylinositol 4-phosphatase: Inpp5f (101840701).
- 1-Phosphatidyl-D-myo-inositol => 1-Phosphatidyl-1D-myo-inositol 5-phosphate. ATP + 1-Phosphatidyl-D-myo-inositol <=> ADP + 1-Phosphatidyl-1D-myo-inositol 5-phosphate (R10951, EC 2.7.1.150). Catalysed by 1-phosphatidylinositol-3-phosphate 5-kinase: Pikfyve.

[Other genes on the map]
- Calm3 (101823161): calmodulin-3 [K02183]
- Bpnt2 (101823882): Golgi-resident adenosine 3',5'-bisphosphate 3'-phosphatase [K15759; EC 3.1.3.7]
- Prkcb (101824743): protein kinase C beta type isoform X1 [K19662; EC 2.7.11.13]
- 101825969: calmodulin-1-like [K02183]
- Prkcg (101828136): LOW QUALITY PROTEIN: protein kinase C gamma type [K19663; EC 2.7.11.13]
- Calm1 (101828975): calmodulin-1 [K02183]
- Calm2 (101832379): calmodulin-2 [K02183]
- 101833206: calmodulin-A-like [K02183]
- Calml4 (101834468): calmodulin-like protein 4 [K02183]
- Itpr2 (101835945): inositol 1,4,5-trisphosphate receptor type 2 isoform X1 [K04959]
- Itpr1 (101836776): inositol 1,4,5-trisphosphate receptor type 1 isoform X2 [K04958]
- Prkca (101837515): protein kinase C alpha type isoform X1 [K02677; EC 2.7.11.13]
- Itpr3 (101838704): inositol 1,4,5-trisphosphate receptor type 3 isoform X1 [K04960]
- 101840179: calmodulin-like protein 3 [K02183]
- 101840457: calmodulin-4 [K02183]
- Calml6 (121135759): calmodulin-like protein 6 [K02183]
- 121136988: calmodulin-alpha-like [K02183]

[Compounds on the reference map, across all species]
Calcium cation; myo-Inositol; CDP-diacylglycerol; Phosphatidate; 1,2-Diacyl-sn-glycerol; Inositol 1-phosphate; 1-Phosphatidyl-D-myo-inositol; Phytic acid; 1D-myo-Inositol 1,4-bisphosphate; 1D-myo-Inositol 1,3,4-trisphosphate; D-myo-Inositol 1,4,5-trisphosphate; 1D-myo-Inositol 1,3,4,5-tetrakisphosphate; 1-Phosphatidyl-1D-myo-inositol 4-phosphate; 1D-myo-Inositol 1,3,4,5,6-pentakisphosphate; myo-Inositol 4-phosphate; 1D-myo-Inositol 3-phosphate; D-myo-Inositol 1,3-bisphosphate; D-myo-Inositol 3,4-bisphosphate; 1D-myo-Inositol 1,3,4,6-tetrakisphosphate; 1-Phosphatidyl-1D-myo-inositol 3-phosphate; 1-Phosphatidyl-D-myo-inositol 4,5-bisphosphate; Phosphatidylinositol-3,4,5-trisphosphate; 1-Diphosinositol pentakisphosphate; 5-PP-InsP5; 1-Phosphatidyl-1D-myo-inositol 3,4-bisphosphate; 1D-myo-Inositol 1,4,5,6-tetrakisphosphate; 1-Phosphatidyl-1D-myo-inositol 3,5-bisphosphate; 1-Phosphatidyl-1D-myo-inositol 5-phosphate; 1D-myo-Inositol 1,5-bis(diphosphate) 2,3,4,6-tetrakisphosphate

[Related pathways]
- Calcium signaling pathway; Endocytosis; PI3K-Akt signaling pathway; Focal adhesion
